Organism: Lolium perenne
Source: MapMan bin assignment (PLAZA 5.0)

Component APC1 (1):
V3.Lp_chr1_0G11676

Component APC4 (1):
V3.Lp_chr6_0G17914

Component APC5 (1):
V3.Lp_chr7_0.1G7300

MapMan bin: Cell cycle organisation > mitosis and meiosis > metaphase to anaphase transition > Anaphase-Promoting Complex/Cyclosome (APC/C)-dependent ubiquitination > APC/C E3 ubiquitin protein ligase complex > platform subcomplex
Identifier: 13.3.3.1.1.1
Parent bin: Cell cycle organisation > mitosis and meiosis > metaphase to anaphase transition > Anaphase-Promoting Complex/Cyclosome (APC/C)-dependent ubiquitination > APC/C E3 ubiquitin protein ligase complex
Child terms with annotated genes: Cell cycle organisation > mitosis and meiosis > metaphase to anaphase transition > Anaphase-Promoting Complex/Cyclosome (APC/C)-dependent ubiquitination > APC/C E3 ubiquitin protein ligase complex > platform subcomplex > component APC1 (1); Cell cycle organisation > mitosis and meiosis > metaphase to anaphase transition > Anaphase-Promoting Complex/Cyclosome (APC/C)-dependent ubiquitination > APC/C E3 ubiquitin protein ligase complex > platform subcomplex > component APC4 (1); Cell cycle organisation > mitosis and meiosis > metaphase to anaphase transition > Anaphase-Promoting Complex/Cyclosome (APC/C)-dependent ubiquitination > APC/C E3 ubiquitin protein ligase complex > platform subcomplex > component APC5 (1)
